Pathway: Bacterial secretion system - Nocardioides baekrokdamisoli
KEGG pathway nbe03070
Organism: Nocardioides baekrokdamisoli (Prokaryotes > Bacteria > Actinomycetota > Nocardioides)
The steps and any description are KEGG's general ones. This genome's genes are matched to them by orthology.
Only part of this genome's gene assignments is listed here.
Class: Environmental Information Processing > Membrane transport

Gram-negative bacteria secrete a wide range of proteins whose functions include biogenesis of organelles, such as pilli and flagella, nutrient acquisition, virulence, and efflux of drugs and other toxins. Six distinct secretion systems have been shown to mediate protein export through the inner and outer membranes of Gram-negative bacteria. These pathways are highly conserved throughout the Gram-negative bacterial species. In Gram-positive bacteria, secreted proteins are commonly translocated across the single membrane by the Sec pathway or the two-arginine (Tat) pathway.

Genes:
* secA (Back2_07900): protein translocase subunit SecA [K03070; EC 7.4.2.8]
* secD (Back2_06170): preprotein translocase subunit SecD [K03072]
* Back2_12540: hypothetical protein [K03073]
* secF (Back2_06160): preprotein translocase subunit SecF [K03074]
* secG (Back2_01540): preprotein translocase subunit SecG [K03075]
* secY (Back2_22050): protein translocase subunit SecY [K03076]
* ffh (Back2_24950): signal recognition particle protein [K03106; EC 3.6.5.4]
* ftsY (Back2_24870): signal recognition particle receptor FtsY [K03110]
* tatC (Back2_02450): sec-independent protein translocase protein TatC [K03118]
* Back2_06180: hypothetical protein [K03210]
* yidC (Back2_16770): membrane protein insertase YidC [K03217]
